Pathway: Peptidoglycan biosynthesis - Alkalibacterium sp. f15
KEGG pathway alkf00550
Organism: Alkalibacterium sp. f15 (Prokaryotes > Bacteria > Bacilli > Alkalibacterium)
The steps and any description are KEGG's general ones. This genome's genes are matched to them by orthology.
Only part of this genome's gene assignments is listed here.
Class: Metabolism > Glycan biosynthesis and metabolism

Reactions
* UDP-N-acetylmuramoyl-L-alanine => UDP-N-acetylmuramoyl-L-alanyl-D-glutamate. ATP + UDP-N-acetylmuramoyl-L-alanine + D-Glutamate <=> ADP + Orthophosphate + UDP-N-acetylmuramoyl-L-alanyl-D-glutamate (R02783, EC 6.3.2.9). Catalysed by UDP-N-acetylmuramoylalanine--D-glutamate ligase: murD (ACO1PF_01810).
* UDPMurNAc(oyl-L-Ala-D-gamma-Glu-L-Lys-D-Ala-D-Ala) + di-trans,poly-cis-Undecaprenyl phosphate => MurAc(oyl-L-Ala-D-gamma-Glu-L-Lys-D-Ala-D-Ala)-diphospho-undecaprenol. UDPMurNAc(oyl-L-Ala-D-gamma-Glu-L-Lys-D-Ala-D-Ala) + di-trans,poly-cis-Undecaprenyl phosphate <=> UMP + MurAc(oyl-L-Ala-D-gamma-Glu-L-Lys-D-Ala-D-Ala)-diphospho-undecaprenol (R05629, EC 2.7.8.13). Catalysed by phospho-N-acetylmuramoyl-pentapeptide-transferase: mraY (ACO1PF_01815).
* MurAc(oyl-L-Ala-D-gamma-Glu-L-Lys-D-Ala-D-Ala)-diphospho-undecaprenol => Undecaprenyl-diphospho-N-acetylmuramoyl-(N-acetylglucosamine)-L-alanyl-gamma-D-glutamyl-L-lysyl-D-alanyl-D-alanine. MurAc(oyl-L-Ala-D-gamma-Glu-L-Lys-D-Ala-D-Ala)-diphospho-undecaprenol + UDP-N-acetyl-alpha-D-glucosamine <=> Undecaprenyl-diphospho-N-acetylmuramoyl-(N-acetylglucosamine)-L-alanyl-gamma-D-glutamyl-L-lysyl-D-alanyl-D-alanine + UDP (R05662, EC 2.4.1.227). Catalysed by UDP-N-acetylglucosamine--N-acetylmuramyl-(pentapeptide) pyrophosphoryl-undecaprenol N-acetylglucosamine transferase: murG (ACO1PF_01805).
* UDP-N-acetylmuramoyl-L-alanyl-D-glutamyl-6-carboxy-L-lysyl-D-alanyl-D-alanine + di-trans,poly-cis-Undecaprenyl phosphate => Undecaprenyl-diphospho-N-acetylmuramoyl-L-alanyl-D-glutamyl-meso-2,6-diaminopimeloyl-D-alanyl-D-alanine. UDP-N-acetylmuramoyl-L-alanyl-D-glutamyl-6-carboxy-L-lysyl-D-alanyl-D-alanine + di-trans,poly-cis-Undecaprenyl phosphate <=> UMP + Undecaprenyl-diphospho-N-acetylmuramoyl-L-alanyl-D-glutamyl-meso-2,6-diaminopimeloyl-D-alanyl-D-alanine (R05630, EC 2.7.8.13). Catalysed by phospho-N-acetylmuramoyl-pentapeptide-transferase: mraY.
* Undecaprenyl-diphospho-N-acetylmuramoyl-L-alanyl-D-glutamyl-meso-2,6-diaminopimeloyl-D-alanyl-D-alanine => Undecaprenyl-diphospho-N-acetylmuramoyl-(N-acetylglucosamine)-L-alanyl-D-glutamyl-meso-2,6-diaminopimeloyl-D-alanyl-D-alanine. Undecaprenyl-diphospho-N-acetylmuramoyl-L-alanyl-D-glutamyl-meso-2,6-diaminopimeloyl-D-alanyl-D-alanine + UDP-N-acetyl-alpha-D-glucosamine <=> Undecaprenyl-diphospho-N-acetylmuramoyl-(N-acetylglucosamine)-L-alanyl-D-glutamyl-meso-2,6-diaminopimeloyl-D-alanyl-D-alanine + UDP (R05032, EC 2.4.1.227). Catalysed by UDP-N-acetylglucosamine--N-acetylmuramyl-(pentapeptide) pyrophosphoryl-undecaprenol N-acetylglucosamine transferase: murG.
* D-Alanine <=> D-Alanyl-D-alanine. ATP + 2 D-Alanine <=> ADP + Orthophosphate + D-Alanyl-D-alanine (R01150, EC 6.3.2.4). Catalysed by D-alanine-D-alanine ligase: ACO1PF_04200.

Other genes on the map
* ACO1PF_11525: peptidoglycan D,D-transpeptidase FtsI family protein [K21465]
